A KEGG organism pathway
Organism: Camponotus floridanus (Florida carpenter ant) (Eukaryotes > Animals > Insects > Hymenoptera)
Derived from the reference map by orthology, which does not show that the pathway is active here.

Genes:
- OXA1L (105248531): mitochondrial inner membrane protein OXA1L [K03217]
- Srp54k (105249315): signal recognition particle 54 kDa protein [K03106; EC 3.6.5.4]
- Sec61alpha (105252208): protein transport protein Sec61 subunit alpha [K10956]
- Sec61beta (105258350): protein transport protein Sec61 subunit beta [K09481]
- 109610343: protein transport protein Sec61 subunit gamma [K07342]
- Trp1 (105255448): translocation protein SEC62 [K12275]
- Sec63 (105251217): translocation protein SEC63 homolog [K09540]
- Hsc70-3 (105257249): endoplasmic reticulum chaperone BiP isoform X1 [K09490; EC 5.6.1.10]
- Srp9 (105256639): signal recognition particle 9 kDa protein [K03109]
- Srp14 (105249447): signal recognition particle 14 kDa protein [K03104]
- Srp72 (105251035): signal recognition particle subunit SRP72 [K03108]
- Srp68 (105255978): signal recognition particle subunit SRP68 [K03107]
- Srp19 (105257826): signal recognition particle 19 kDa protein [K03105]
- SrpRalpha (105255401): signal recognition particle receptor subunit alpha homolog isoform X1 [K13431]
- SrpRbeta (105256259): signal recognition particle receptor subunit beta [K12272]
- 105252861: ATPase ASNA1 homolog [K01551; EC 7.3.2.7, 7.3.-.-]
- 105258318: Golgi to ER traffic protein 4 homolog [K23387]
- 105258702: ubiquitin-like protein 4A [K23388]
- 105254864: large proline-rich protein BAG6 [K23390]
- 105250000: small glutamine-rich tetratricopeptide repeat-containing protein alpha isoform X1 [K16365]
- 105250002: small glutamine-rich tetratricopeptide repeat-containing protein alpha [K16365]
- 105248159: tail-anchored protein insertion receptor WRB-like isoform X1 [K22384]
- 105252743: transmembrane protein 208 [K27164]
- Spase12 (105250511): signal peptidase complex subunit 1 [K12946; EC 3.4.-.-]
- Spase25 (105252770): probable signal peptidase complex subunit 2 [K12947; EC 3.4.-.-]
- Spase22-23 (105257888): signal peptidase complex subunit 3 [K12948; EC 3.4.-.-]
- twr (105249031): signal peptidase complex catalytic subunit SEC11A isoform X1 [K13280; EC 3.4.21.89]
- 105257163: mitochondrial inner membrane protease subunit 1 [K09647; EC 3.4.21.-]

The pathway described above: Protein export - Camponotus floridanus (Florida carpenter ant)
KEGG pathway cfo03060
Class: Genetic Information Processing > Folding, sorting and degradation
